Methylamine degradation in Antricoccus suffuscus

Class: One-carbon metabolism. Proteins placed by automatic annotation (unreviewed entries).

Other members. Genes: CLV47_1032 (A0A2T1A2W5), CLV47_102209 (A0A2T1A4J2)
